MapMan bin: Protein translocation > peroxisome > importomer translocation system > cargo-receptor docking complex
Species: Lotus japonicus
Database: MapMan bin assignment (PLAZA 5.0)
Identifier: 23.4.1.2
Parent bin: Protein translocation > peroxisome > importomer translocation system
Child terms with annotated genes: Protein translocation > peroxisome > importomer translocation system > cargo-receptor docking complex > component Pex13 (2); Protein translocation > peroxisome > importomer translocation system > cargo-receptor docking complex > component Pex14 (2)

Protein translocation > peroxisome > importomer translocation system > cargo-receptor docking complex > component Pex13 (2):
Lj3g0024368, Lj3g0026330

Protein translocation > peroxisome > importomer translocation system > cargo-receptor docking complex > component Pex14 (2):
- Lj1g0005514
- Lj4g0023186
